Pathway: Biosynthesis of various siderophores - Nocardiopsis changdeensis
KEGG pathway ncg00975
Organism: Nocardiopsis changdeensis (Prokaryotes > Bacteria > Actinomycetota > Nocardiopsis)
Derived from the reference map by orthology, which does not show that the pathway is active here.
Only part of this genome's gene assignments is listed here.
Class: Metabolism > Biosynthesis of other secondary metabolites

[Reactions]
- 2-[(L-Alanin-3-ylcarbamoyl)methyl]-2-hydroxybutanedioate => 2-[(2-Aminoethylcarbamoyl)methyl]-2-hydroxybutanedioate. 2-[(L-Alanin-3-ylcarbamoyl)methyl]-2-hydroxybutanedioate <=> 2-[(2-Aminoethylcarbamoyl)methyl]-2-hydroxybutanedioate + CO2 (R12309, EC 4.1.1.117). Catalysed by 2-[(L-alanin-3-ylcarbamoyl)methyl]-2-hydroxybutanedioate decarboxylase: KGD84_12355.
- Links L-Aspartate 4-semialdehyde and L-2,4-Diaminobutanoate. L-Glutamate + L-Aspartate 4-semialdehyde <=> 2-Oxoglutarate + L-2,4-Diaminobutanoate (R06977, EC 2.6.1.76). Catalysed by diaminobutyrate-2-oxoglutarate transaminase: ectB (KGD84_27610).
- Links L-2,4-Diaminobutanoate and 1,3-Diaminopropane. L-2,4-Diaminobutanoate <=> 1,3-Diaminopropane + CO2 (R07650, EC 4.1.1.86). Catalysed by L-2,4-diaminobutyrate decarboxylase: KGD84_12345.
- Cadaverine + FADH2 + Oxygen <=> N-Hydroxycadaverine + FAD + H2O (R13598, EC 1.14.13.-). Catalysed by putrescine/cadaverine/1,3-diaminopropane N-hydroxylase: KGD84_12340.
